Organism: Lonicera japonica
Source: MapMan bin assignment (PLAZA 5.0)

Genes assigned to this bin (1):
- Lj3A850G96

MapMan bin: RNA processing > RNA 3'-end processing > snRNA maturation > DSP snRNA processing complex > component DSP1
Identifier: 16.3.2.1.1
Parent bin: RNA processing > RNA 3'-end processing > snRNA maturation > DSP snRNA processing complex
